One subsystem of EMBL GEMs Lutibacter agarilyticus DSM 29150, a genome-scale metabolic model of Lutibacter agarilyticus DSM 29150: 16 reactions and 12 genes.
The model file names no subsystems; reactions are grouped by the subsystem or pathway that their identifiers have in BiGG, VMH, KEGG or MetaCyc, so a group may be only a fragment of its pathway.

reaction | equation | compartment | EC | gene rule | PMID
Allantoate amidinohydrolase  reversible | Allantoate + H2O <=> (-)-Ureidoglycolate + Urea | cytosol | 3.5.3.4 | - | -
N-Formyl-L-glutamate amidohydrolase | H2O + N-Formyl-L-glutamate => Formate + L-Glutamate + 2 H+ | cytosol | 3.5.1.68 | - | -
Histidinol-phosphate transaminase | L-Glutamate + 3-(Imidazol-4-yl)-2-oxopropyl phosphate => 2-Oxoglutarate + L-Histidinol phosphate | cytosol | 2.6.1.9 | WP_089381812.1 | -
Histidinol-phosphatase | H2O + L-Histidinol phosphate => L-Histidinol + Phosphate | cytosol | 3.1.3.15 | WP_089381813.1 | -
Histidinol dehydrogenase | H2O + L-Histidinol + 2 NAD+ => 3 H+ + L-Histidine + 2 NADH | cytosol | 1.1.1.23 | WP_089381811.1 | -
Histidase r | L-Histidine => Ammonium + Urocanate | cytosol | 4.3.1.3 | WP_089382186.1 | -
Urocanase | H2O + Urocanate => 4-Imidazolone-5-propanoate | cytosol | 4.2.1.49 | WP_089382499.1 | -
Imidazolonepropionase | H2O + 4-Imidazolone-5-propanoate => H+ + N-Formimidoyl-L-glutamate | cytosol | 3.5.2.7 | WP_089381149.1 | -
Formimidoylglutamase | H+ + H2O + N-Formimidoyl-L-glutamate => L-Glutamate + Formamide | cytosol | 3.5.3.8 | WP_089381119.1 | -
Phosphoribosylpyrophosphate synthetase | ATP + Alpha-D-Ribose 5-phosphate <=> AMP + H+ + 5-Phospho-alpha-D-ribose 1-diphosphate | cytosol | 2.7.6.1 | WP_089380435.1 | -
ATP phosphoribosyltransferase | ATP + 5-Phospho-alpha-D-ribose 1-diphosphate => Diphosphate + 1-(5-Phosphoribosyl)-ATP | cytosol | 2.4.2.17 | WP_089381810.1 | -
Phosphoribosyl-ATP pyrophosphatase | H2O + 1-(5-Phosphoribosyl)-ATP => H+ + Diphosphate + 1-(5-Phosphoribosyl)-AMP | cytosol | 3.6.1.31 | WP_089381811.1 or WP_089381817.1 | -
Phosphoribosyl-AMP cyclohydrolase | H2O + 1-(5-Phosphoribosyl)-AMP => 1-(5-Phosphoribosyl)-5-[(5-phosphoribosylamino)methylideneamino]imidazole-4-carboxamide | cytosol | 3.5.4.19 | WP_089381811.1 or WP_089381817.1 | -
1-(5-phosphoribosyl)-5-[(5-phosphoribosylamino)methylideneamino)imidazole-4-carboxamide isomerase | 1-(5-Phosphoribosyl)-5-[(5-phosphoribosylamino)methylideneamino]imidazole-4-carboxamide <=> 5-[(5-phospho-1-deoxyribulos-1-ylamino)methylideneamino]-1-(5-phosphoribosyl)imidazole-4-carboxamide | cytosol | 5.3.1.16 | WP_089381815.1 | -
Imidazole-glycerol-3-phosphate synthase | L-Glutamine + 5-[(5-phospho-1-deoxyribulos-1-ylamino)methylideneamino]-1-(5-phosphoribosyl)imidazole-4-carboxamide => 5-Amino-1-(5-Phospho-D-ribosyl)imidazole-4-carboxamide + D-erythro-1-(Imidazol-4-yl)glycerol 3-phosphate + L-Glutamate + H+ | cytosol | 4.1.3.- | WP_089381816.1 | -
Imidazoleglycerol-phosphate dehydratase | D-erythro-1-(Imidazol-4-yl)glycerol 3-phosphate => H2O + 3-(Imidazol-4-yl)-2-oxopropyl phosphate | cytosol | 4.2.1.19 | WP_089381813.1 | -

Subsystem: Histidine metabolism